A KEGG organism pathway
Organism: Alicyclobacillus acidocaldarius subsp. acidocaldarius DSM 446 (Prokaryotes > Bacteria > Bacilli > Alicyclobacillus)
Derived from the reference map by orthology, which does not show that the pathway is active here.

Reactions:
  Acrylamide => Acrylic acid. Acrylic acid + Ammonia <=> Acrylamide + H2O (R05551, EC 3.5.1.4). Catalysed by amidase: Aaci_0228, Aaci_0774, Aaci_0894, Aaci_2307.
  2-Phenylacetamide => Phenylacetic acid. 2-Phenylacetamide + H2O <=> Phenylacetic acid + Ammonia (R02540, EC 3.5.1.4). Catalysed by amidase: Aaci_0228, Aaci_0774, Aaci_0894, Aaci_2307.

Name of this pathway: Styrene degradation - Alicyclobacillus acidocaldarius subsp. acidocaldarius DSM 446
KEGG pathway aac00643
Class: Metabolism > Xenobiotics biodegradation and metabolism
